Malonyl-CoA biosynthesis in Halopseudomonas litoralis

Class: Lipid metabolism. Proteins placed by automatic annotation (unreviewed entries).

Sub-pathway: malonyl-CoA from acetyl-CoA
Step 1 of 1: biotin carboxylase (EC 6.3.4.14). Genes: SAMN05216198_0538 (A0A1H1M8J3)
  N(6)-biotinyl-L-lysyl-[protein] + hydrogencarbonate + ATP = N(6)-carboxybiotinyl-L-lysyl-[protein] + ADP + phosphate + H(+) [RHEA:13501]
Step 1 of 1: acetyl-CoA carboxytransferase (EC 2.1.3.15). Genes: accD (SAMN05216198_1882, A0A1H1RZD2), accA (SAMN05216198_2526, A0A1H1U8S1)
  N(6)-carboxybiotinyl-L-lysyl-[protein] + acetyl-CoA = N(6)-biotinyl-L-lysyl-[protein] + malonyl-CoA [RHEA:54728]

Not placed at a step:
Other members. Genes: SAMN05216198_2860 (A0A1H1VAA8)
